# Cell wall organisation > sporopollenin > export > sporopollenin export factor (IEF)

Organism: Chenopodium quinoa
Source: MapMan bin assignment (MapMan store resource 546)

Genes assigned to this bin (2):
- aur62020750-ra
- aur62027963-ra

Identifier: 21.8.2.2
Parent bin: Cell wall organisation > sporopollenin > export
